Pathway: Glycine, serine and threonine metabolism - Prunus dulcis (almond)
KEGG pathway pdul00260
Organism: Prunus dulcis (almond) (Eukaryotes > Plants > Eudicots > Rose family)
The steps and any description are KEGG's general ones. This genome's genes are matched to them by orthology.
Only part of this genome's gene assignments is listed here.
Class: Metabolism > Amino acid metabolism

[Threonine biosynthesis, aspartate => homoserine => threonine (module M00018, complete in this genome)]
Step 1: L-Aspartate => 4-Phospho-L-aspartate. ATP + L-Aspartate <=> ADP + 4-Phospho-L-aspartate (R00480, EC 2.7.2.4). Catalysed by aspartate kinase: 117616081; bifunctional aspartokinase / homoserine dehydrogenase 1: 117627645, 117637681.
Step 2: 4-Phospho-L-aspartate => L-Aspartate 4-semialdehyde. L-Aspartate 4-semialdehyde + Orthophosphate + NADP+ <=> 4-Phospho-L-aspartate + NADPH + H+ (R02291, EC 1.2.1.11). Catalysed by aspartate-semialdehyde dehydrogenase: 117616369.
Step 3: L-Aspartate 4-semialdehyde <=> L-Homoserine. L-Homoserine + NAD+ <=> L-Aspartate 4-semialdehyde + NADH + H+ (R01773, EC 1.1.1.3). Catalysed by bifunctional aspartokinase / homoserine dehydrogenase 1: 117627645, 117637681. Alternatively: L-Homoserine + NADP+ <=> L-Aspartate 4-semialdehyde + NADPH + H+ (R01775, EC 1.1.1.3). Catalysed by bifunctional aspartokinase / homoserine dehydrogenase 1: 117627645, 117637681.
Step 4: L-Homoserine => O-Phospho-L-homoserine. ATP + L-Homoserine <=> ADP + O-Phospho-L-homoserine (R01771, EC 2.7.1.39). Catalysed by homoserine kinase: 117636774, 117637331.
Step 5: O-Phospho-L-homoserine => L-Threonine. O-Phospho-L-homoserine + H2O <=> L-Threonine + Orthophosphate (R01466, EC 4.2.3.1). Catalysed by threonine synthase: 117620851.

[Serine biosynthesis, glycerate-3P => serine (module M00020, complete in this genome)]
Step 1: 3-Phospho-D-glycerate <=> 3-Phosphonooxypyruvate. 3-Phospho-D-glycerate + NAD+ <=> 3-Phosphonooxypyruvate + NADH + H+ (R01513, EC 1.1.1.95). Catalysed by D-3-phosphoglycerate dehydrogenase / 2-oxoglutarate reductase: 117621527, 117636336.
Step 2: 3-Phosphonooxypyruvate <=> O-Phospho-L-serine. O-Phospho-L-serine + 2-Oxoglutarate <=> 3-Phosphonooxypyruvate + L-Glutamate (R04173, EC 2.6.1.52). Catalysed by phosphoserine aminotransferase: 117633877.
Step 3: O-Phospho-L-serine => L-Serine. O-Phospho-L-serine + H2O <=> L-Serine + Orthophosphate (R00582, EC 3.1.3.3). Catalysed by phosphoserine phosphatase: 117628469.

[Betaine biosynthesis, choline => betaine (module M00555, complete in this genome)]
Step 1: Choline => Betaine aldehyde. Choline + Oxygen + 2 Reduced ferredoxin + 2 H+ <=> Betaine aldehyde + 2 H2O + 2 Oxidized ferredoxin (R07409, EC 1.14.15.7). Catalysed by choline monooxygenase: 117633478.
Step 2: Betaine aldehyde => Betaine. Betaine aldehyde + NAD+ + H2O <=> Betaine + NADH + 2 H+ (R02565, EC 1.2.1.8). Catalysed by betaine-aldehyde dehydrogenase: 117613134, 117621204, 117627766, 117629192; aldehyde dehydrogenase family 7 member A1: 117634377. Alternatively: Betaine aldehyde + NADP+ + H2O <=> Betaine + NADPH + 2 H+ (R02566, EC 1.2.1.8). Catalysed by betaine-aldehyde dehydrogenase: 117613134, 117621204, 117627766, 117629192; aldehyde dehydrogenase family 7 member A1: 117634377.

[Glycine cleavage system (module M00621, complete in this genome)]
Step 1: Glycine + Lipoylprotein <=> [Protein]-S8-aminomethyldihydrolipoyllysine + CO2 (R03425, EC 1.4.4.2). Catalysed by glycine cleavage system P protein (glycine dehydrogenase): 117623292.
Step 2: [Protein]-S8-aminomethyldihydrolipoyllysine + Tetrahydrofolate <=> Dihydrolipoylprotein + 5,10-Methylenetetrahydrofolate + Ammonia (R04125, EC 2.1.2.10). Catalysed by glycine cleavage system T protein (aminomethyltransferase): 117624404.
Step 3: Dihydrolipoylprotein => Lipoylprotein. Dihydrolipoylprotein + NAD+ <=> Lipoylprotein + NADH + H+ (R03815, EC 1.8.1.4). Catalysed by dihydrolipoyl dehydrogenase: 117616079, 117630502.
Step 4: From the substrate of step 2: Glycine + Tetrahydrofolate => Ammonia + 5,10-Methylenetetrahydrofolate. Glycine + Tetrahydrofolate + NAD+ <=> 5,10-Methylenetetrahydrofolate + Ammonia + CO2 + NADH + H+ (R01221, EC 1.4.1.27). Catalysed by glycine cleavage system P protein (glycine dehydrogenase): 117623292; dihydrolipoyl dehydrogenase: 117616079, 117630502; glycine cleavage system T protein (aminomethyltransferase): 117624404; glycine cleavage system H protein: 117626390, 117626766, 117627846.

[Betaine degradation, bacteria, betaine => pyruvate (module M00975, partly present)]
Step 1: Betaine => N,N-Dimethylglycine. Reaction R13016.
Step 2: N,N-Dimethylglycine => Sarcosine. Reaction R01564 or R01565 or R13028.
Step 3: Sarcosine => Glycine. Sarcosine + H2O + Oxygen <=> Glycine + Formaldehyde + Hydrogen peroxide (R00610, EC 1.5.3.1). Catalysed by sarcosine oxidase / L-pipecolate oxidase: 117614644, 117614699, 117616357.
Step 4: Glycine <=> L-Serine. 5,10-Methylenetetrahydrofolate + Glycine + H2O <=> Tetrahydrofolate + L-Serine (R00945, EC 2.1.2.1). Catalysed by glycine hydroxymethyltransferase: 117621495, 117622879, 117629988, 117634658, 117637944, 117638829.
Step 5: L-Serine => Pyruvate. L-Serine <=> Pyruvate + Ammonia (R00220, EC 4.3.1.19). Catalysed by threonine dehydratase: 117632241, 117634644.

[Further reactions]
* L-Threonine <=> Glycine. L-Threonine <=> Glycine + Acetaldehyde (R00751, EC 4.1.2.48). Catalysed by threonine aldolase: 117631292.
* Aminoacetone => Methylglyoxal. Aminoacetone + H2O + Oxygen <=> Methylglyoxal + Ammonia + Hydrogen peroxide (R02529, EC 1.4.3.21). Catalysed by primary-amine oxidase: 117614433, 117615478, 117627009, 117628093, 117635972, 117635983.
* Glycine <=> Glyoxylate. Glycine + 2-Oxoglutarate <=> Glyoxylate + L-Glutamate (R00372, EC 2.6.1.4, 2.6.1.44). Catalysed by alanine-glyoxylate transaminase / (R)-3-amino-2-methylpropionate-pyruvate transaminase: 117627762, 117630011, 117631023; alanine-glyoxylate transaminase / serine-glyoxylate transaminase / serine-pyruvate transaminase: 117624013; glutamate--glyoxylate aminotransferase: 117624640.
* Glycine <=> L-Allothreonine. L-Allothreonine <=> Glycine + Acetaldehyde (R06171, EC 4.1.2.48). Catalysed by threonine aldolase: 117631292.
* L-Threonine => 2-Oxobutanoate. L-Threonine <=> 2-Oxobutanoate + Ammonia (R00996, EC 4.3.1.19). Catalysed by threonine dehydratase: 117632241, 117634644.
* L-Serine <=> Hydroxypyruvate. L-Serine + Pyruvate <=> Hydroxypyruvate + L-Alanine (R00585, EC 2.6.1.51). Catalysed by alanine-glyoxylate transaminase / serine-glyoxylate transaminase / serine-pyruvate transaminase: 117624013.
* L-Serine <=> Glycine. L-Serine + Glyoxylate <=> Hydroxypyruvate + Glycine (R00588, EC 2.6.1.45). Catalysed by alanine-glyoxylate transaminase / serine-glyoxylate transaminase / serine-pyruvate transaminase: 117624013.
* L-Serine <=> D-Serine (R00589, EC 5.1.1.18). Catalysed by serine racemase: 117628115.
* L-Serine => L-Tryptophan. L-Serine + Indoleglycerol phosphate <=> L-Tryptophan + D-Glyceraldehyde 3-phosphate + H2O (R02722, EC 4.2.1.20). Catalysed by tryptophan synthase alpha chain: 117612143, 117621781, 117622513, 117623532; tryptophan synthase beta chain: 117625098; tryptophan synthase beta chain: 117622374.
* D-Glycerate <=> Hydroxypyruvate. D-Glycerate + NAD+ <=> Hydroxypyruvate + NADH + H+ (R01388, EC 1.1.1.29, 1.1.1.81). Catalysed by glycerate dehydrogenase: 117634030, 117637171; glyoxylate/hydroxypyruvate reductase: 117619199, 117619434, 117619435.
* D-Glycerate <=> Hydroxypyruvate. D-Glycerate + NADP+ <=> Hydroxypyruvate + NADPH + H+ (R01392, EC 1.1.1.79, 1.1.1.81). Catalysed by glyoxylate/hydroxypyruvate reductase: 117619199, 117619434, 117619435.
* D-Glycerate => 3-Phospho-D-glycerate. ATP + D-Glycerate <=> ADP + 3-Phospho-D-glycerate (R01514, EC 2.7.1.31). Catalysed by D-glycerate 3-kinase: 117612681, 117623225.
* 2-Phospho-D-glycerate <=> 3-Phospho-D-glycerate (R01518, EC 5.4.2.11, 5.4.2.12). Catalysed by 2,3-bisphosphoglycerate-dependent phosphoglycerate mutase: 117631170, 117635688; 2,3-bisphosphoglycerate-independent phosphoglycerate mutase: 117631026; 2,3-bisphosphoglycerate-dependent phosphoglycerate mutase: 117634382, 117634383.

[Modules complete in this genome]
* Serine biosynthesis, glycerate-3P => serine (M00020)
* Threonine biosynthesis, aspartate => homoserine => threonine (M00018)
* Betaine biosynthesis, choline => betaine (M00555)
* Glycine cleavage system (M00621)
